Organism: Hypholoma sublateritium FD-334 SS-4. Proteins placed by automatic annotation (unreviewed entries).

Sub-pathway: UMP from uridine
Step 1 of 1: uridine/cytidine kinase (EC 2.7.1.48). Genes: HYPSUDRAFT_163894 (A0A0D2L753)
  uridine + ATP = UMP + ADP + H(+) [RHEA:16825]
  cytidine + ATP = CMP + ADP + H(+) [RHEA:24674]

Pathway: UMP biosynthesis via salvage pathway (pyrimidine metabolism) in Hypholoma sublateritium FD-334 SS-4.
